Transferases: acyltransferases (EC 2.3) in the metabolic network seed_Seed224324_1 of Aquifex aeolicus (strain VF5)

- myristoyl-glycerol-3-phosphate O-acyltransferase (rxn10203): tetradecanoyl-CoA + sn-glycerol 3-phosphate => CoA + 1-tetradecanoyl-sn-glycerol 3-phosphate [cytoplasm]. Genes: peg.480 and peg.764. EC 2.3.1.15
- acyl-CoA:sn-glycerol-3-phosphate 1-O-acyltransferase (rxn10204): octadecanoyl-CoA + sn-glycerol 3-phosphate => CoA + 1-octadecanoyl-sn-glycero-3-phosphate [cytoplasm]. Genes: peg.480 and peg.764. EC 2.3.1.15
- 2-methylbutanoyl-CoA:[acyl-carrier-protein] transferase (rxn05358): CoA + 2-methylbutyryl-ACP <=> (2S)-2-methylbutanoyl-CoA + ACP [cytoplasm]. Genes: peg.618. EC 2.3.1.0
- 4-methyl-3-oxo-hexanoyl-ACP:malonyl-[acyl-carrier-protein] C-acyltransferase (decarboxylating) (rxn05359): Malonyl-acyl-carrierprotein- + 2-methylbutyryl-ACP => 4-methyl-3-oxo-hexanoyl-ACP + CO2 + ACP [cytoplasm]. Genes: peg.1193 and peg.763. EC 2.3.1.0
- 4-methyl-hexanoyl-ACP:malonyl-[acyl-carrier-protein] C-acyltransferase (decarboxylating) (rxn05363): Malonyl-acyl-carrierprotein- + 4-methyl-hexanoyl-ACP => 6-methyl-3-oxo-octanoyl-ACP + CO2 + ACP [cytoplasm]. Genes: peg.1193 and peg.763. EC 2.3.1.0
- 6-methyl-octanoyl-ACP:malonyl-[acyl-carrier-protein] C-acyltransferase (decarboxylating) (rxn05367): Malonyl-acyl-carrierprotein- + 6-methyl-octanoyl-ACP => 8-methyl-3-oxo-decanoyl-ACP + CO2 + ACP [cytoplasm]. Genes: peg.1193 and peg.763. EC 2.3.1.0
- 8-methyl-decanoyl-ACP:malonyl-[acyl-carrier-protein] C-acyltransferase (decarboxylating) (rxn05371): Malonyl-acyl-carrierprotein- + 8-methyl-decanoyl-ACP => CO2 + ACP + 10-methyl-3-oxo-dodecanoyl-ACP [cytoplasm]. Genes: peg.1193 and peg.763. EC 2.3.1.0
- 10-methyl-dodecanoyl-ACP:malonyl-[acyl-carrier-protein] C-acyltransferase (decarboxylating) (rxn05375): Malonyl-acyl-carrierprotein- + 10-methyl-dodecanoyl-ACP => CO2 + ACP + 12-methyl-3-oxo-tetra-decanoyl-ACP [cytoplasm]. Genes: peg.1193 and peg.763. EC 2.3.1.0
- 12-methyl-tetra-decanoyl-ACP:malonyl-[acyl-carrier-protein] C-acyltransferase (decarboxylating) (rxn05379): 12-methyl-tetra-decanoyl-ACP + Malonyl-acyl-carrierprotein- => CO2 + ACP + 14-methyl-3-oxo-hexa-decanoyl-ACP [cytoplasm]. Genes: peg.1193 and peg.763. EC 2.3.1.0
- 3-methylbutanoyl-CoA:[acyl-carrier-protein] transferase (rxn05383): 3-methylbutanoyl-CoA + ACP <=> isovaleryl-ACP + CoA [cytoplasm]. Genes: peg.618. EC 2.3.1.0
- 3-methylbutanoyl-ACP:malonyl-[acyl-carrier-protein] C-acyltransferase (decarboxylating) (rxn05384): isovaleryl-ACP + Malonyl-acyl-carrierprotein- => 5-methyl-3-oxo-hexanoyl-ACP + CO2 + ACP [cytoplasm]. Genes: peg.1193 and peg.763. EC 2.3.1.0
- 5-methyl-hexanoyl-ACP:malonyl-[acyl-carrier-protein] C-acyltransferase (decarboxylating) (rxn05388): Malonyl-acyl-carrierprotein- + 5-methyl-hexanoyl-ACP => 7-methyl-3-oxo-octanoyl-ACP + CO2 + ACP [cytoplasm]. Genes: peg.1193 and peg.763. EC 2.3.1.0
- 7-methyl-octanoyl-ACP:malonyl-[acyl-carrier-protein] C-acyltransferase (decarboxylating) (rxn05392): Malonyl-acyl-carrierprotein- + 7-methyl-octanoyl-ACP => 9-methyl-3-oxo-decanoyl-ACP + CO2 + ACP [cytoplasm]. Genes: peg.1193 and peg.763. EC 2.3.1.0
- 9-methyl-decanoyl-ACP:malonyl-[acyl-carrier-protein] C-acyltransferase (decarboxylating) (rxn05396): Malonyl-acyl-carrierprotein- + 9-methyl-decanoyl-ACP => CO2 + ACP + 11-methyl-3-oxo-dodecanoyl-ACP [cytoplasm]. Genes: peg.1193 and peg.763. EC 2.3.1.0
- 11-methyl-dodecanoyl-ACP:malonyl-[acyl-carrier-protein] C-acyltransferase (decarboxylating) (rxn05400): Malonyl-acyl-carrierprotein- + 11-methyl-dodecanoyl-ACP => CO2 + ACP + 13-methyl-3-oxo-tetra-decanoyl-ACP [cytoplasm]. Genes: peg.1193 and peg.763. EC 2.3.1.0
- 13-methyl-tetra-decanoyl-ACP:malonyl-[acyl-carrier-protein] C-acyltransferase (decarboxylating) (rxn05404): 13-methyl-tetra-decanoyl-ACP + Malonyl-acyl-carrierprotein- => CO2 + ACP + 15-methyl-3-oxo-hexa-decanoyl-ACP [cytoplasm]. Genes: peg.1193 and peg.763. EC 2.3.1.0
- 2-methylpropionyl-CoA:[acyl-carrier-protein] transferase (rxn05408): 2-methylpropanoyl-CoA + ACP <=> isobutyryl-ACP + CoA [cytoplasm]. Genes: peg.618. EC 2.3.1.0
- 2-methylpropionyl-ACP:malonyl-[acyl-carrier-protein] C-acyltransferase (decarboxylating) (rxn05409): isobutyryl-ACP + Malonyl-acyl-carrierprotein- => 4-methyl-3-oxo-pentanoyl-ACP + CO2 + ACP [cytoplasm]. Genes: peg.1193 and peg.763. EC 2.3.1.0
- 4-methyl-pentanoyl-ACP:malonyl-[acyl-carrier-protein] C-acyltransferase (decarboxylating) (rxn05413): Malonyl-acyl-carrierprotein- + 4-methyl-pentanoyl-ACP => 6-methyl-3-oxo-heptanoyl-ACP + CO2 + ACP [cytoplasm]. Genes: peg.1193 and peg.763. EC 2.3.1.0
- 6-methyl-heptanoyl-ACP:malonyl-[acyl-carrier-protein] C-acyltransferase (decarboxylating) (rxn05417): Malonyl-acyl-carrierprotein- + 6-methyl-heptanoyl-ACP => 8-methyl-3-oxo-nonanoyl-ACP + CO2 + ACP [cytoplasm]. Genes: peg.1193 and peg.763. EC 2.3.1.0
- 8-methyl-nonanoyl-ACP:malonyl-[acyl-carrier-protein] C-acyltransferase (decarboxylating) (rxn05421): Malonyl-acyl-carrierprotein- + 8-methyl-nonanoyl-ACP => CO2 + ACP + 10-methyl-3-oxo-undecanoyl-ACP [cytoplasm]. Genes: peg.1193 and peg.763. EC 2.3.1.0
- 10-methyl-undecanoyl-ACP:malonyl-[acyl-carrier-protein] C-acyltransferase (decarboxylating) (rxn05425): Malonyl-acyl-carrierprotein- + 10-methyl-undecanoyl-ACP => CO2 + ACP + 12-methyl-3-oxo-tridecanoyl-ACP [cytoplasm]. Genes: peg.1193 and peg.763. EC 2.3.1.0
- 12-methyl-tridecanoyl-ACP:malonyl-[acyl-carrier-protein] C-acyltransferase (decarboxylating) (rxn05429): 12-methyl-tridecanoyl-ACP + Malonyl-acyl-carrierprotein- => CO2 + ACP + 14-methyl-3-oxo-pentadecanoyl-ACP [cytoplasm]. Genes: peg.1193 and peg.763. EC 2.3.1.0
- 12-methyl-tetra-decanoyl-ACP:[acyl-carrier-protein] transferase (rxn05451): CoA + 12-methyl-tetra-decanoyl-ACP <=> fa4coa + ACP [cytoplasm]. Genes: peg.618. EC 2.3.1.0
- 14-methyl-hexa-decanoyl-ACP:[acyl-carrier-protein] transferase (rxn05452): CoA + 14-methyl-hexa-decanoyl-ACP <=> fa12coa + ACP [cytoplasm]. Genes: peg.618. EC 2.3.1.0
- 13-methyl-tetra-decanoyl-ACP:[acyl-carrier-protein] transferase (rxn05453): CoA + 13-methyl-tetra-decanoyl-ACP <=> fa3coa + ACP [cytoplasm]. Genes: peg.618. EC 2.3.1.0
- 15-methyl-hexa-decanoyl-ACP:[acyl-carrier-protein] transferase (rxn05454): CoA + 15-methyl-hexa-decanoyl-ACP <=> fa11coa + ACP [cytoplasm]. Genes: peg.618. EC 2.3.1.0
- 12-methyl-tridecanoyl-ACP:[acyl-carrier-protein] transferase (rxn05455): CoA + 12-methyl-tridecanoyl-ACP <=> fa1coa + ACP [cytoplasm]. Genes: peg.618. EC 2.3.1.0
- 14-methyl-pentadecanoyl-ACP:[acyl-carrier-protein] transferase (rxn05456): CoA + 14-methyl-pentadecanoyl-ACP <=> fa6coa + ACP [cytoplasm]. Genes: peg.618. EC 2.3.1.0
- stearyl-ACP:[acyl-carrier-protein] transferase (rxn05459): octadecanoyl-CoA + ACP <=> CoA + Octodecanoyl-ACP [cytoplasm]. Genes: peg.618. EC 2.3.1.3
- 3-Oxooctodecanoyl-ACP:malonyl-[acyl-carrier-protein] C-acyltransferase (decarboxylating) (rxn05460): palmitoyl-[acyl-carrier protein] + Malonyl-acyl-carrierprotein- => 3-Oxooctodecanoyl-ACP + CO2 + ACP [cytoplasm]. Genes: peg.1193 and peg.763. EC 2.3.1.0
- 1-tetradecanoyl-sn-glycerol 3-phosphate O-acyltransferase (n-C12:0) (rxn08083): 1-dodecanoyl-sn-glycerol 3-phosphate + Dodecanoyl-ACP => ACP + 1,2-didodecanoyl-sn-glycerol 3-phosphate [cytoplasm]. Genes: peg.1425 or peg.697. EC 2.3.1.51
- 1-tetradec-7-enoyl-sn-glycerol 3-phosphate O-acyltransferase (n-C14:1) (rxn08085): (Z)-tetradec-7-enoyl-[acyl-carrier protein] + 1-(7Z-tetradecenoyl)-sn-glycero-3-phosphate(2-) => ACP + 1,2-ditetradec-7-enoyl-sn-glycerol 3-phosphate [cytoplasm]. Genes: peg.1425 or peg.697. EC 2.3.1.51
- 1-hexadecanoyl-sn-glycerol 3-phosphate O-acyltransferase (n-C16:0) (rxn08086): O-(S-hexadecanoylpantetheine-4'-phosphoryl)-L-serine residue + 1-hexadecanoyl-sn-glycerol 3-phosphate => 1,2-dihexadecanoyl-sn-glycerol 3-phosphate + ACP [cytoplasm]. Genes: peg.1425 or peg.697. EC 2.3.1.51
- 1-hexadec-7-enoyl-sn-glycerol 3-phosphate O-acyltransferase (n-C16:1) (rxn08087): Hexadecenoyl-ACP + 1-hexadec-9-enoyl-sn-glycerol 3-phosphate => ACP + 1,2-dihexadec-9-enoyl-sn-glycerol 3-phosphate [cytoplasm]. Genes: peg.1425 or peg.697. EC 2.3.1.51
- 1-octadecanoyl-sn-glycerol 3-phosphate O-acyltransferase (n-C18:0) (rxn08088): Octadecanoyl-ACP + 1-octadecanoyl-sn-glycero-3-phosphate => 1,2-dioctadecanoyl-sn-glycerol 3-phosphate + ACP [cytoplasm]. Genes: peg.1425 or peg.697. EC 2.3.1.51
- 1-octadec-7-enoyl-sn-glycerol 3-phosphate O-acyltransferase (n-C18:1) (rxn08089): Oleoyl-[acyl-carrier protein] + 1-octadec-11-enoyl-sn-glycerol 3-phosphate => ACP + 1,2-dioctadec-11-enoyl-sn-glycerol 3-phosphate [cytoplasm]. Genes: peg.1425 or peg.697. EC 2.3.1.51
- glycerol-3-phosphate acyltransferase (C12:0) (rxn08546): sn-glycerol 3-phosphate + Dodecanoyl-ACP => 1-dodecanoyl-sn-glycerol 3-phosphate + ACP [cytoplasm]. Genes: peg.480 and peg.764. EC 2.3.1.15
- glycerol-3-phosphate acyltransferase (C14:1) (rxn08548): sn-glycerol 3-phosphate + (Z)-tetradec-7-enoyl-[acyl-carrier protein] => ACP + 1-(7Z-tetradecenoyl)-sn-glycero-3-phosphate(2-) [cytoplasm]. Genes: peg.480 and peg.764. EC 2.3.1.15
- glycerol-3-phosphate acyltransferase (C16:0) (rxn08549): sn-glycerol 3-phosphate + O-(S-hexadecanoylpantetheine-4'-phosphoryl)-L-serine residue => 1-hexadecanoyl-sn-glycerol 3-phosphate + ACP [cytoplasm]. Genes: peg.480 and peg.764. EC 2.3.1.15
- glycerol-3-phosphate acyltransferase (C16:1) (rxn08550): sn-glycerol 3-phosphate + Hexadecenoyl-ACP => ACP + 1-hexadec-9-enoyl-sn-glycerol 3-phosphate [cytoplasm]. Genes: peg.480 and peg.764. EC 2.3.1.15
- glycerol-3-phosphate acyltransferase (C18:0) (rxn08551): sn-glycerol 3-phosphate + Octadecanoyl-ACP => 1-octadecanoyl-sn-glycero-3-phosphate + ACP [cytoplasm]. Genes: peg.480 and peg.764. EC 2.3.1.15
- glycerol-3-phosphate acyltransferase (C18:1) (rxn08552): sn-glycerol 3-phosphate + Oleoyl-[acyl-carrier protein] => 1-octadec-11-enoyl-sn-glycerol 3-phosphate + ACP [cytoplasm]. Genes: peg.480 and peg.764. EC 2.3.1.15
- isoheptadecanoyl-glycerol-3-phosphate O-acyltransferase (rxn10205): sn-glycerol 3-phosphate + fa11coa => CoA + 1-isoheptadecanoyl-sn-glycerol 3-phosphate [cytoplasm]. Genes: peg.480 and peg.764. EC 2.3.1.15
- anteisoheptadecanoyl-glycerol-3-phosphate O-acyltransferase (rxn10206): sn-glycerol 3-phosphate + fa12coa => CoA + 1-anteisoheptadecanoyl-sn-glycerol 3-phosphate [cytoplasm]. Genes: peg.480 and peg.764. EC 2.3.1.15
- isotetradecanoyl-glycerol-3-phosphate O-acyltransferase (rxn10207): sn-glycerol 3-phosphate + fa1coa => CoA + 1-isotetradecanoyl-sn-glycerol 3-phosphate [cytoplasm]. Genes: peg.480 and peg.764. EC 2.3.1.15
- isopentadecanoyl-glycerol-3-phosphate O-acyltransferase (rxn10208): sn-glycerol 3-phosphate + fa3coa => CoA + 1-isopentadecanoyl-sn-glycerol 3-phosphate [cytoplasm]. Genes: peg.480 and peg.764. EC 2.3.1.15
- anteisopentadecanoyl-glycerol-3-phosphate O-acyltransferase (rxn10209): sn-glycerol 3-phosphate + fa4coa => CoA + 1-anteisopentadecanoyl-sn-glycerol 3-phosphate [cytoplasm]. Genes: peg.480 and peg.764. EC 2.3.1.15
- isohexadecanoyl-glycerol-3-phosphate O-acyltransferase (rxn10210): sn-glycerol 3-phosphate + fa6coa => CoA + 1-isohexadecanoyl-sn-glycerol 3-phosphate [cytoplasm]. Genes: peg.480 and peg.764. EC 2.3.1.15
- palmitoyl-1-acylglycerol-3-phosphate O-acyltransferase (rxn10211): hexadecanoyl-CoA + 1-hexadecanoyl-sn-glycerol 3-phosphate => CoA + 1,2-dihexadecanoyl-sn-glycerol 3-phosphate [cytoplasm]. Genes: peg.1425 or peg.697. EC 2.3.1.51
- stearoyl-1-acylglycerol-3-phosphate O-acyltransferase (rxn10213): octadecanoyl-CoA + 1-octadecanoyl-sn-glycero-3-phosphate => CoA + 1,2-dioctadecanoyl-sn-glycerol 3-phosphate [cytoplasm]. Genes: peg.1425 or peg.697. EC 2.3.1.51
- isoheptadecanoyl-1-acylglycerol-3-phosphate O-acyltransferase (rxn10214): fa11coa + 1-isoheptadecanoyl-sn-glycerol 3-phosphate => CoA + 1,2-diisoheptadecanoyl-sn-glycerol 3-phosphate [cytoplasm]. Genes: peg.1425 or peg.697. EC 2.3.1.51
- anteisoheptadecanoyl-1-acylglycerol-3-phosphate O-acyltransferase (rxn10215): fa12coa + 1-anteisoheptadecanoyl-sn-glycerol 3-phosphate => CoA + 1,2-dianteisoheptadecanoyl-sn-glycerol 3-phosphate [cytoplasm]. Genes: peg.1425 or peg.697. EC 2.3.1.51
- isotetradecanoyl-1-acylglycerol-3-phosphate O-acyltransferase (rxn10216): fa1coa + 1-isotetradecanoyl-sn-glycerol 3-phosphate => CoA + 1,2-diisotetradecanoyl-sn-glycerol 3-phosphate [cytoplasm]. Genes: peg.1425 or peg.697. EC 2.3.1.51
- isopentadecanoyl-1-acylglycerol-3-phosphate O-acyltransferase (rxn10217): fa3coa + 1-isopentadecanoyl-sn-glycerol 3-phosphate => CoA + 1,2-diisopentadecanoyl-sn-glycerol 3-phosphate [cytoplasm]. Genes: peg.1425 or peg.697. EC 2.3.1.51
- anteisopentadecanoyl-1-acylglycerol-3-phosphate O-acyltransferase (rxn10218): fa4coa + 1-anteisopentadecanoyl-sn-glycerol 3-phosphate => CoA + 1,2-dianteisopentadecanoyl-sn-glycerol 3-phosphate [cytoplasm]. Genes: peg.1425 or peg.697. EC 2.3.1.51
- isohexadecanoyl-1-acylglycerol-3-phosphate O-acyltransferase (rxn10219): fa6coa + 1-isohexadecanoyl-sn-glycerol 3-phosphate => CoA + 1,2-diisohexadecanoyl-sn-glycerol 3-phosphate [cytoplasm]. Genes: peg.1425 or peg.697. EC 2.3.1.51
- Acyl-[acyl-carrier-protein]:malonyl-[acyl-carrier-protein] C-acyltransferase (decarboxylating) (rxn05347): Acetyl-ACP + Malonyl-acyl-carrierprotein- => CO2 + acetoacetyl-[acp] + ACP [cytoplasm]. Genes: peg.1193 and peg.763. EC 2.3.1.179, 2.3.1.180, 2.3.1.41, 2.3.1.85
- Malonyl-CoA:[acyl-carrier-protein] S-malonyltransferase (rxn05465): malonyl-CoA + ACP <=> CoA + Malonyl-acyl-carrierprotein- [cytoplasm]. Genes: peg.618. EC 2.3.1.39, 2.3.1.85, 2.3.1.86
- (3R)-3-hydroxymyristoyl-[acyl-carrier protein]:UDP-3-O-[(3R)-3-hydroxymyristoyl]-alpha-D-glucosamine N-acetyltransferase (rxn06723): UDP-3-O-[(3R)-3-hydroxytetradecanoyl]-alpha-D-glucosamine + (3R)-3-Hydroxytetradecanoyl-[acyl-carrier protein] => UDP-2-N,3-O-bis[(3R)-3-hydroxytetradecanoyl]-alpha-D-glucosamine + ACP [cytoplasm]. Genes: peg.392. EC 2.3.1.191
- (R)-3-Hydroxytetradecanoly-[acyl-carrier-protein]:UDP-N-acetyl-glucosamine 3-O-(3-hydroxytetradecanoyl)transferase (rxn06729): UDP-N-acetyl-alpha-D-glucosamine + (3R)-3-Hydroxytetradecanoyl-[acyl-carrier protein] => UDP-3-O-[(3R)-3-hydroxytetradecanoyl]-N-acetyl-alpha-D-glucosamine + ACP [cytoplasm]. Genes: peg.437. EC 2.3.1.129
- dodecanoyl-[acyl-carrier-protein]:malonyl-[acyl-carrier-protein] C-acyltransferase (decarboxylating) (rxn05345): Dodecanoyl-ACP + Malonyl-acyl-carrierprotein- => CO2 + 3-oxotetradecanoyl-acp + ACP [cytoplasm]. Genes: peg.1193 and peg.763. EC 2.3.1.179, 2.3.1.180, 2.3.1.41, 2.3.1.85
- butyryl-[acyl-carrier protein]:malonyl-[acyl-carrier-protein] C-acyltransferase (decarboxylating) (rxn05346): Butyryl-ACP + Malonyl-acyl-carrierprotein- => CO2 + 3-Oxohexanoyl-[acp] + ACP [cytoplasm]. Genes: peg.1193 and peg.763. EC 2.3.1.179, 2.3.1.180, 2.3.1.41, 2.3.1.85
- hexanoyl-[acyl-carrier protein]:malonyl-[acyl-carrier-protein] C-acyltransferase (decarboxylating) (rxn05350): Hexanoyl-ACP + Malonyl-acyl-carrierprotein- => CO2 + 3-oxooctanoyl-acp + ACP [cytoplasm]. Genes: peg.1193 and peg.763. EC 2.3.1.179, 2.3.1.180, 2.3.1.41, 2.3.1.85
- Octanoyl-[acyl-carrier protein]:malonyl-[acyl-carrier-protein] C-acyltransferase (decarboxylating) (rxn05343): Octanoyl-ACP + Malonyl-acyl-carrierprotein- => CO2 + 3-oxodecanoyl-acp + ACP [cytoplasm]. Genes: peg.1193 and peg.763. EC 2.3.1.179, 2.3.1.180, 2.3.1.41, 2.3.1.85
- Decanoyl-[acyl-carrier protein]:malonyl-[acyl-carrier-protein] C-acyltransferase (decarboxylating) (rxn05348): Decanoyl-ACP + Malonyl-acyl-carrierprotein- => CO2 + 3-oxododecanoyl-acp + ACP [cytoplasm]. Genes: peg.1193 and peg.763. EC 2.3.1.179, 2.3.1.180, 2.3.1.41, 2.3.1.85
- Tetradecanoyl-[acyl-carrier protein]:malonyl-[acyl-carrier-protein] C-acyltransferase (decarboxylating) (rxn05344): myristoyl-[acyl-carrier protein] + Malonyl-acyl-carrierprotein- => CO2 + 3-oxohexadecanoyl-acp + ACP [cytoplasm]. Genes: peg.1193 and peg.763. EC 2.3.1.179, 2.3.1.180, 2.3.1.41, 2.3.1.85
- R05075 (rxn06848): alpha-Kdo-(2->4)-alpha-Kdo-(2->6)-(dodecanoyl)-lipid IVA (E. coli) + myristoyl-[acyl-carrier protein] => alpha-Kdo-(2->4)-alpha-Kdo-(2->6)-lipid A (E. coli) + ACP [cytoplasm]. EC 2.3.1.-
- R05146 (rxn06865): alpha-Kdo-(2->4)-alpha-Kdo-(2->6)-lipid IVA (E. coli) + Dodecanoyl-ACP => alpha-Kdo-(2->4)-alpha-Kdo-(2->6)-(dodecanoyl)-lipid IVA (E. coli) + ACP [cytoplasm]. EC 2.3.1.241
- glycerol-3-phosphate acyltransferase (C14:0) (rxn08547): sn-glycerol 3-phosphate + myristoyl-[acyl-carrier protein] => 1-tetradecanoyl-sn-glycerol 3-phosphate + ACP [cytoplasm]. Genes: peg.480 and peg.764. EC 2.3.1.15
- myristoyl-1-acylglycerol-3-phosphate O-acyltransferase (rxn10212): tetradecanoyl-CoA + 1-tetradecanoyl-sn-glycerol 3-phosphate => CoA + 1,2-ditetradecanoyl-sn-glycerol 3-phosphate [cytoplasm]. Genes: peg.1425 or peg.697. EC 2.3.1.51
- 1-tetradecanoyl-sn-glycerol 3-phosphate O-acyltransferase (n-C14:0) (rxn08084): 1-tetradecanoyl-sn-glycerol 3-phosphate + myristoyl-[acyl-carrier protein] => 1,2-ditetradecanoyl-sn-glycerol 3-phosphate + ACP [cytoplasm]. Genes: peg.1425 or peg.697. EC 2.3.1.51
- glycerol-3-phosphate: acyl-coa acyltransferase (16:0) (rxn10202): hexadecanoyl-CoA + sn-glycerol 3-phosphate => CoA + 1-hexadecanoyl-sn-glycerol 3-phosphate [cytoplasm]. Genes: peg.480 and peg.764. EC 2.3.1.15
- (3R)-3-Hydroxybutanoyl-[acyl-carrier-protein] hydro-lyase (rxn05333): (R)-3-Hydroxydecanoyl-[acyl-carrier protein] <=> trans-Dec-2-enoyl-[acp] + H2O [cytoplasm]. Genes: peg.43. EC 2.3.1.85, 2.3.1.86
- (3R)-3-Hydroxybutanoyl-[acyl-carrier-protein] hydro-lyase (rxn05331): trans-Dodec-2-enoyl-[acp] + H2O <=> D-3-Hydroxydodecanoyl-[acp] [cytoplasm]. Genes: peg.43. EC 2.3.1.85, 2.3.1.86, 4.2.1.59
- (3R)-3-Hydroxypalmitoyl-[acyl-carrier-protein] hydro-lyase (rxn05335): (3R)-3-Hydroxytetradecanoyl-[acyl-carrier protein] <=> (2E)-Tetradecenoyl-[acp] + H2O [cytoplasm]. Genes: peg.43. EC 2.3.1.85, 2.3.1.86, 4.2.1.59
- (3R)-3-Hydroxypalmitoyl-[acyl-carrier-protein] hydro-lyase (rxn05332): trans-Hexadec-2-enoyl-[acp] + H2O <=> (3R)-3-Hydroxypalmitoyl-[acyl-carrier protein] [cytoplasm]. Genes: peg.43. EC 2.3.1.85, 2.3.1.86, 4.2.1.59
- (3R)-3-Hydroxybutanoyl-[acyl-carrier-protein] hydro-lyase (rxn05329): trans-but-2-enoyl-[acp] + H2O <=> (3R)-3-Hydroxybutanoyl-[acyl-carrier protein] [cytoplasm]. Genes: peg.43. EC 2.3.1.85, 2.3.1.86, 4.2.1.59
- (3R)-3-Hydroxybutanoyl-[acyl-carrier-protein] hydro-lyase (rxn05330): (2E)-Hexenoyl-[acp] + H2O <=> D-3-Hydroxyhexanoyl-[acp] [cytoplasm]. Genes: peg.43. EC 2.3.1.85, 2.3.1.86, 4.2.1.59
- (3R)-3-Hydroxybutanoyl-[acyl-carrier-protein] hydro-lyase (rxn05334): (3R)-3-Hydroxyoctanoyl-[acyl-carrier protein] <=> (2E)-Octenoyl-[acp] + H2O [cytoplasm]. Genes: peg.43. EC 2.3.1.85, 2.3.1.86, 4.2.1.59
- (3R)-3-Hydroxydecanoyl-[acyl-carrier-protein]:NADP+ oxidoreductase (rxn05338): NADP(+) + (R)-3-Hydroxydecanoyl-[acyl-carrier protein] <=> NADPH + 3-oxodecanoyl-acp [cytoplasm]. EC 2.3.1.85, 2.3.1.86, 1.1.1.100
- (3R)-3-Hydroxydodecanoyl-[acyl-carrier-protein]:NADP+ oxidoreductase (rxn05340): NADP(+) + D-3-Hydroxydodecanoyl-[acp] <=> NADPH + 3-oxododecanoyl-acp [cytoplasm]. EC 2.3.1.85, 2.3.1.86, 1.1.1.100
- (3R)-3-Hydroxytetradecanoyl-[acyl-carrier-protein]:NADP+ oxidoreductase (rxn05342): NADP(+) + (3R)-3-Hydroxytetradecanoyl-[acyl-carrier protein] <=> NADPH + 3-oxotetradecanoyl-acp [cytoplasm]. EC 2.3.1.85, 2.3.1.86, 1.1.1.100
- (3R)-3-Hydroxypalmitoyl-[acyl-carrier-protein]:NADP+ oxidoreductase (rxn05336): NADP(+) + (3R)-3-Hydroxypalmitoyl-[acyl-carrier protein] <=> NADPH + 3-oxohexadecanoyl-acp [cytoplasm]. EC 2.3.1.85, 2.3.1.86, 1.1.1.100
- (3R)-3-Hydroxybutanoyl-[acyl-carrier protein]:NADP+ oxidoreductase (rxn05339): NADP(+) + (3R)-3-Hydroxybutanoyl-[acyl-carrier protein] <=> NADPH + acetoacetyl-[acp] [cytoplasm]. EC 2.3.1.85, 2.3.1.86, 1.1.1.100
- (3R)-3-Hydroxyhexanoyl-[acyl-carrier-protein]:NADP+ oxidoreductase (rxn05337): NADP(+) + D-3-Hydroxyhexanoyl-[acp] <=> NADPH + 3-Oxohexanoyl-[acp] [cytoplasm]. EC 2.3.1.85, 2.3.1.86, 1.1.1.100
- (3R)-3-Hydroxyoctanoyl-[acyl-carrier-protein]:NADP+ oxidoreductase (rxn05341): NADP(+) + (3R)-3-Hydroxyoctanoyl-[acyl-carrier protein] <=> NADPH + 3-oxooctanoyl-acp [cytoplasm]. EC 2.3.1.85, 2.3.1.86, 1.1.1.100
- acetyl-CoA:[acyl-carrier-protein] S-acetyltransferase (rxn05349): acetyl-CoA + ACP <=> CoA + Acetyl-ACP [cytoplasm]. Genes: peg.1193 and peg.763. EC 2.3.1.179, 2.3.1.180, 2.3.1.38, 2.3.1.85
- Acetyl-CoA:D-glucosamine-1-phosphate N-acetyltransferase (rxn03638): acetyl-CoA + alpha-D-glucosamine 1-phosphate => CoA + N-acetyl-D-mannosamine 1-phosphate + H(+) [cytoplasm]. Genes: peg.438. EC 2.3.1.157
- acetyl-CoA:3-methyl-2-oxobutanoate C-acetyltransferase (thioester-hydrolysing, carboxymethyl-forming) (rxn00902): acetyl-CoA + 3-methyl-2-oxobutanoate + H2O => CoA + H(+) + (2S)-2-isopropylmalate [cytoplasm]. Genes: peg.1446. EC 2.3.3.13
- Succinyl-CoA:2,3,4,5-tetrahydropyridine-2,6-dicarboxylate N-succinyltransferase (rxn03031): succinyl-CoA + (S)-2,3,4,5-tetrahydrodipicolinate + H2O <=> CoA + (S)-2-succinylamino-6-oxoheptanedioate [cytoplasm]. EC 2.3.1.117
- acetyl-CoA:oxaloacetate C-acetyltransferase [(pro-S)-carboxymethyl-forming, ADP-phosphorylating] (rxn00257): acetyl-CoA + ADP + oxaloacetate + phosphate <=> citrate + CoA + ATP [cytoplasm]. EC 2.3.3.8
- acetyl-CoA:oxaloacetate C-acetyltransferase (thioester-hydrolysing) (rxn00256): acetyl-CoA + oxaloacetate + H2O => citrate + CoA + H(+) [cytoplasm]. Genes: peg.116. EC 2.3.3.16, 2.3.3.1
- N2-Acetyl-L-ornithine:L-glutamate N-acetyltransferase (rxn01636): N-acetyl-L-glutamate + L-ornithine <=> L-glutamate + N(2)-acetyl-L-ornithine [cytoplasm]. Genes: peg.678. EC 2.3.1.35
- acetyl-CoA:L-glutamate N-acetyltransferase (rxn00192): acetyl-CoA + L-glutamate => CoA + N-acetyl-L-glutamate + H(+) [cytoplasm]. Genes: peg.678. EC 2.3.1.1
- 6-Carboxyhexanoyl-CoA:L-alanine C-carboxyhexanoyltransferase (decarboxylating) (rxn02297): L-alanine + H(+) + 6-carboxyhexanoyl-CoA => CoA + CO2 + (8S)-8-amino-7-oxononanoate [cytoplasm]. Genes: peg.450. EC 2.3.1.47
